Peptide metabolism in Anaerococcus vaginalis ATCC 51170
Subsystem of AGORA2 Anaerococcus vaginalis ATCC 51170, a genome-scale metabolic model of Anaerococcus vaginalis ATCC 51170, version 2.01. It holds 18 reactions and 3 genes.

1. Hydrolysis of L-alanyl-L-aspartate (ALAASP1c), EC 3.4.11.23
   L-alanyl-L-aspartate + H2O ⇌ L-alanine + L-aspartate  (cytosol)
   Genes: g.2788.peg.128 or (g.2788.peg.1656 or g.2788.peg.276)

2. Hydrolysis of L-alanyl-L-glutamine (ALAGLN1c), EC 3.4.11.23
   L-alanyl-L-glutamine + H2O ⇌ L-alanine + L-glutamine  (cytosol)
   Genes: g.2788.peg.128 or (g.2788.peg.1656 or g.2788.peg.276)

3. Hydrolysis of L-alanyl-L-glutamate (ALAGLU1c), EC 3.4.11.23
   L-alanyl-L-glutamate + H2O ⇌ L-alanine + L-glutamate  (cytosol)
   Genes: g.2788.peg.128 or (g.2788.peg.276 or g.2788.peg.1656)

4. Hydrolysis of L-alanylglycine (ALAGLY1c), EC 3.4.11.23
   L-alanylglycine + H2O ⇌ L-alanine + Glycine  (cytosol)
   Genes: g.2788.peg.128 or (g.2788.peg.1656 or g.2788.peg.276)

5. Hydrolysis of L-alanyl-L-histidine (ALAHIS1c), EC 3.4.11.23
   L-alanyl-L-histidine + H2O ⇌ L-alanine + L-histidine  (cytosol)
   Genes: g.2788.peg.128 or (g.2788.peg.1656 or g.2788.peg.276)

6. Hydrolysis of L-alanyl-L-leucine (ALALEU1c), EC 3.4.11.23
   L-alanyl-L-leucine + H2O ⇌ L-alanine + L-leucine  (cytosol)
   Genes: g.2788.peg.128 or (g.2788.peg.276 or g.2788.peg.1656)

7. Hydrolysis of L-alanyl-L-threonine (ALATHR1c), EC 3.4.11.23
   L-alanyl-L-threonine + H2O ⇌ L-alanine + L-threonine  (cytosol)
   Genes: g.2788.peg.128 or (g.2788.peg.1656 or g.2788.peg.276)

8. Hydrolysis of L-methionyl-L-alanine (METALA1c), EC 3.4.11.23
   H2O + L-methionyl-L-alanine ⇌ L-alanine + L-methionine  (cytosol)
   Genes: g.2788.peg.128 or (g.2788.peg.1656 or g.2788.peg.276)

9. Hydrolysis of Glycyl-L-methionine (GLYMET1c), EC 3.4.11.23
   Glycyl-L-methionine + H2O ⇌ Glycine + L-methionine  (cytosol)
   Genes: g.2788.peg.128 or (g.2788.peg.1656 or g.2788.peg.276)

10. Hydrolysis of Glycyl-L-asparagine (GLYASN1c), EC 3.4.11.23
   Glycyl-L-asparagine + H2O ⇌ L-asparagine + Glycine  (cytosol)
   Genes: g.2788.peg.128 or (g.2788.peg.1656 or g.2788.peg.276)

11. Hydrolysis of Glycyl-L-aspartate (GLYASP1c), EC 3.4.11.23
   Glycyl-L-aspartate + H2O ⇌ L-aspartate + Glycine  (cytosol)
   Genes: g.2788.peg.128 or (g.2788.peg.276 or g.2788.peg.1656)

12. Hydrolysis of Glycyl-L-glutamine (GLYGLN1c), EC 3.4.11.23
   Glycyl-L-glutamine + H2O ⇌ L-glutamine + Glycine  (cytosol)
   Genes: g.2788.peg.128 or (g.2788.peg.276 or g.2788.peg.1656)

13. Hydrolysis of Glycyl-L-glutamate (GLYGLU1c), EC 3.4.11.23
   Glycyl-L-glutamate + H2O ⇌ L-glutamate + Glycine  (cytosol)
   Genes: g.2788.peg.128 or (g.2788.peg.1656 or g.2788.peg.276)

14. Hydrolysis of Glycylleucine (GLYLEUHYDROc), EC 3.4.11.2
   Glycylleucine + H2O ⇌ Glycine + L-leucine  (cytosol)
   Genes: g.2788.peg.128 or (g.2788.peg.1656 or g.2788.peg.276)

15. Hydrolysis of Glycylphenylalanine (GLYPHEHYc), EC 3.4.11.2
   Glycylphenylalanine + H2O ⇌ Glycine + L-phenylalanine  (cytosol)
   Genes: g.2788.peg.128 or (g.2788.peg.276 or g.2788.peg.1656)

16. Hydrolysis of Prolylglycine (GLYPROPRO1c), EC 3.4.13.18
   Glycylproline + H2O ⇌ Glycine + L-proline  (cytosol)
   Genes: g.2788.peg.128 or (g.2788.peg.276 or g.2788.peg.1656)

17. Hydrolysis of Glycyl-L-tyrosine (GLYTYR1c), EC 3.4.11.23
   Glycyl-L-tyrosine + H2O ⇌ Glycine + L-tyrosine  (cytosol)
   Genes: g.2788.peg.128 or (g.2788.peg.1656 or g.2788.peg.276)

18. Gly-Cys aminopeptidase (AMPTASEGC)
   Gly-Cys + H2O → L-cysteine + Glycine  (cytosol)
   Genes: g.2788.peg.128 or (g.2788.peg.1656 or g.2788.peg.276)